Glycolysis / Gluconeogenesis in Prevotella corporis DSM 18810 JCM 8529
Subsystem of EMBL GEMs Prevotella corporis DSM 18810 JCM 8529, a genome-scale metabolic model of Prevotella corporis DSM 18810 JCM 8529. It holds 16 reactions and 23 genes.
The model file names no subsystems; reactions are grouped by the subsystem or pathway that their identifiers have in BiGG, VMH, KEGG or MetaCyc, so a group may be only a fragment of its pathway.

1. Alcohol dehydrogenase (ethanol, NADP) (ALCD2y), EC 1.1.1.1, 1.1.1.184, 1.1.1.2
   Ethanol + NADP+ <-> Acetaldehyde + H+ + NADPH  (cytosol)
   Genes: WP_025876262.1 or H515_RS0106675 [WP_025876903_1]

2. Enolase (ENO), EC 4.2.1.11
   D-Glycerate 2-phosphate <-> H2O + Phosphoenolpyruvate  (cytosol)
   Genes: eno [WP_025876490_1]

3. Pyruvate kinase (PYK), EC 2.7.1.40
   ADP + H+ + Phosphoenolpyruvate -> ATP + Pyruvate  (cytosol)
   Genes: fabF [WP_025874712_1] or pyk [WP_025877889_1]

4. Glucose 6 phosphate isomerase (G6PI3), EC 5.3.1.9
   Beta D glucose 6 phosphate <-> D-Fructose 6-phosphate  (cytosol)

5. Phosphofructokinase (PFK), EC 2.7.1.11
   ATP + D-Fructose 6-phosphate -> ADP + D-Fructose 1,6-bisphosphate + H+  (cytosol)
   Genes: pfkA [WP_028902034_1]

6. Fructose-bisphosphate aldolase (FBA), EC 4.1.2.13
   D-Fructose 1,6-bisphosphate <-> Dihydroxyacetone phosphate + Glyceraldehyde 3-phosphate  (cytosol)
   Genes: H515_RS0110105 [WP_025878077_1]

7. Triose-phosphate isomerase (TPI), EC 5.3.1.1
   Dihydroxyacetone phosphate <-> Glyceraldehyde 3-phosphate  (cytosol)
   Genes: H515_RS0110595 [WP_025876294_1] or H515_RS0107410 [WP_025876953_1]

8. Glyceraldehyde-3-phosphate dehydrogenase (GAPD), EC 1.2.1.59
   Glyceraldehyde 3-phosphate + NAD+ + Phosphate <-> 3-Phospho-D-glyceroyl phosphate + H+ + NADH  (cytosol)
   Genes: gap [WP_025877291_1]

9. Phosphoglycerate kinase (PGK), EC 2.7.2.3
   3-Phospho-D-glycerate + ATP <-> 3-Phospho-D-glyceroyl phosphate + ADP  (cytosol)
   Genes: H515_RS0107410 [WP_025876953_1]

10. Fructose-bisphosphatase (FBP), EC 3.1.3.11
   D-Fructose 1,6-bisphosphate + H2O -> D-Fructose 6-phosphate + Phosphate  (cytosol)
   Genes: H515_RS0106850 [WP_025876821_1]

11. Phosphofructokinase (ppi-dependent (PFK_ppi), EC 2.7.1.90
   D-Fructose 6-phosphate + Diphosphate -> D-Fructose 1,6-bisphosphate + H+ + Phosphate  (cytosol)
   Genes: H515_RS0108460 [WP_025877362_1]

12. Glucose-6-phosphate isomerase (PGI), EC 5.3.1.9
   D-Glucose 6-phosphate <-> D-Fructose 6-phosphate  (cytosol)
   Genes: H515_RS0100855 [WP_025876233_1]

13. Glycine-cleavage complex (GCCc), EC 1.8.1.4
   NAD+ + Dihydrolipolprotein -> H+ + NADH + Lipoylprotein  (cytosol)
   Genes: lpdA [WP_025876280_1] or (lpdA [WP_025876280_1] and gcvPA [WP_025876281_1] and gcvH [WP_025876282_1] and gcvPB [WP_028901929_1])

14. Glycogen phosphorylase (GLCP)
   Glycogen + Phosphate -> D-Glucose 1-phosphate  (cytosol)
   Genes: H515_RS0108335 [WP_025877285_1] or glgP [WP_028901589_1]

15. Hexokinase (D-glucose:ATP) (HEX1), EC 2.7.1.2
   ATP + D-Glucose -> ADP + D-Glucose 6-phosphate + H+  (cytosol)
   Genes: H515_RS0103185 [WP_025875435_1]

16. Phosphoglycerate mutase (PGM), EC 5.4.2.12
   D-Glycerate 2-phosphate <-> 3-Phospho-D-glycerate  (cytosol)
   Genes: gpmI [WP_025875025_1] or H515_RS0105435 [WP_025876185_1] or H515_RS0107045 [WP_025876841_1]

Genes: WP_025876262.1, H515_RS0106675, eno, H515_RS0110105, H515_RS0106850, gap, lpdA, gcvPA, gcvH, gcvPB, H515_RS0108335, glgP, H515_RS0103185, pfkA, H515_RS0108460, H515_RS0100855, H515_RS0107410, gpmI, H515_RS0105435, H515_RS0107045, fabF, pyk, H515_RS0110595